Organism: Oceanodroma tethys. Proteins placed by automatic annotation (unreviewed entries).

Other members. Genes: Papss2 (HYDTET_R12067, A0A7K9LWN1), Papss1 (HYDTET_R10173, A0A7K9M491)

Pathway: sulfate assimilation (sulfur metabolism) in Oceanodroma tethys.
